One subsystem of EMBL GEMs Coraliomargarita akajimensis DSM 45221, a genome-scale metabolic model of Coraliomargarita akajimensis DSM 45221: 10 reactions and 1 gene.
The model file names no subsystems; reactions are grouped by the subsystem or pathway that their identifiers have in BiGG, VMH, KEGG or MetaCyc, so a group may be only a fragment of its pathway.

1. 3 Hydroxyacyl ACPCoA Transacylase
   (R)-3-Hydroxydecanoyl-[acyl-carrier protein] + CoA <=> Acyl carrier protein + (R)-Hydroxydecanoyl-CoA  (cytosol)

2. 3 Hydroxyacyl ACPCoA Transacylase
   (R)-3-Hydroxydodecanoyl-[acyl-carrier protein] + CoA <=> Acyl carrier protein + (R)-3-Hydroxydodecanoyl-CoA  (cytosol)

3. 3 Hydroxyacyl ACPCoA Transacylase
   (R)-3-Hydroxytetradecanoyl-[acyl-carrier protein] + CoA <=> Acyl carrier protein + (R)-3-hydroxytetradecanoyl-coa  (cytosol)

4. 3 Hydroxyacyl ACPCoA Transacylase
   (R)-3-Hydroxyhexanoyl-[acyl-carrier protein] + CoA <=> Acyl carrier protein + (R)-Hydroxyhexanoyl-CoA  (cytosol)

5. 3 Hydroxyacyl ACPCoA Transacylase
   (R)-3-Hydroxyoctanoyl-[acyl-carrier protein] + CoA <=> Acyl carrier protein + (R)-Hydroxyoctanoyl-CoA  (cytosol)

6. 3R  3 Hydroxyacyl CoANADP oxidoreductase, EC 1.1.1.36
   3-Oxooctanoyl-CoA + H+ + NADPH <=> NADP+ + (R)-Hydroxyoctanoyl-CoA  (cytosol)
   Genes: WP_013043061.1

7. 3R  3 Hydroxyacyl CoANADP oxidoreductase, EC 1.1.1.36
   3-Oxohexanoyl-CoA + H+ + NADPH <=> NADP+ + (R)-Hydroxyhexanoyl-CoA  (cytosol)
   Genes: WP_013043061.1

8. 3R  3 Hydroxyacyl CoANADP oxidoreductase, EC 1.1.1.36
   3-Oxotetradecanoyl-CoA + H+ + NADPH <=> NADP+ + (R)-3-hydroxytetradecanoyl-coa  (cytosol)
   Genes: WP_013043061.1

9. R  Hydroxyacyl CoANADP oxidoreductase
   3-Oxododecanoyl-CoA + H+ + NADPH <=> NADP+ + (R)-3-Hydroxydodecanoyl-CoA  (cytosol)
   Genes: WP_013043061.1

10. 3R  3 Hydroxyacyl CoANADP oxidoreductase, EC 1.1.1.36
   3-Oxodecanoyl-CoA + H+ + NADPH <=> NADP+ + (R)-Hydroxydecanoyl-CoA  (cytosol)
   Genes: WP_013043061.1

Subsystem: PHAs Metabolism